EMBL GEMs Yangia pacifica DSM 26894: Lysine metabolism
Organism: Yangia pacifica DSM 26894
16 reactions and 13 genes.
The model file names no subsystems; reactions are grouped by the subsystem or pathway that their identifiers have in BiGG, VMH, KEGG or MetaCyc, so a group may be only a fragment of its pathway.

- L-Lysine + O2 → CO2 + H+ + H2O + 5-Aminopentanamide in the cytosol. Lysine oxygenase (EC 1.13.12.2), encoded by WP_092430247.1.
- H2O + 5-Aminopentanamide → 5-Aminopentanoate + Ammonia in the cytosol. APENTAMAH (EC 3.5.1.30), encoded by WP_092426108.1.
- 2-Oxoglutarate + 5-Aminopentanoate ⇌ L-Glutamate + 5-Oxopentanoate in the cytosol. 5-aminopentanoate:2-oxoglutarate aminotransferase (EC 2.6.1.48), no gene assigned.
- L-Glutamate + 2 Oxoadipate ⇌ 2-Oxoglutarate + L 2 Aminoadipate in the cytosol. 2 aminoadipate transaminase (EC 2.6.1.39), no gene assigned.
- 2-Oxoglutarate + D-Lysine ⇌ D-Glutamate + 6-Amino-2-oxohexanoate in the cytosol. D Lysine2 oxoglutarate aminotransferase, no gene assigned.
- 6-Amino-2-oxohexanoate ⇌ H2O + Delta1-Piperideine-2-carboxylate in the cytosol. PPD2CSPp spontaneous cyclization reaction, no gene assigned.
- H+ + NADPH + Delta1-Piperideine-2-carboxylate → NADP+ + L-Pipecolate in the cytosol. L PipecolateNADP 2 oxidoreductase (EC 1.5.1.21), encoded by WP_092419030.1.
- O2 + L-Pipecolate → H+ + Hydrogen peroxide + 2,3,4,5-Tetrahydropyridine-2-carboxylate in the cytosol. L Pipecolateoxygen 1 6 oxidoreductase (EC 1.5.3.7), encoded by WP_092428335.1.
- H+ + H2O + 2,3,4,5-Tetrahydropyridine-2-carboxylate ⇌ L 2 Aminoadipate 6 semialdehyde in the cytosol. AAPSAS (EC 1.2.1.31, 1.4.1.18), no gene assigned.
- H2O + NAD+ + L 2 Aminoadipate 6 semialdehyde → 2 H+ + NADH + L 2 Aminoadipate in the cytosol. L-aminoadipate-semialdehyde dehydrogenase (NADH) (EC 1.2.1.31), encoded by WP_092428333.1.
- H2O + NAD+ + 5-Oxopentanoate → 2 H+ + NADH + Glutarate in the cytosol. Glutarate-semialdehyde:NAD+ oxidoreductase (EC 1.2.1.20), encoded by WP_066102486.1 or WP_092424737.1 or WP_092426226.1 or WP_092429676.1.
- ATP + CoA + Glutarate → ADP + Phosphate + Glutaryl-CoA in the cytosol. Glutaryl-CoA synthetase (EC 6.2.1.6), encoded by WP_092424985.1.
- FAD + H+ + Glutaryl-CoA → Crotonoyl-CoA + CO2 + FADH2 in the cytosol. Glutaryl-CoA dehydrogenase (citosol) (EC 1.3.99.7), encoded by WP_092427558.1.
- L-Lysine ⇌ D-Lysine in the cytosol. Lysine racemase (EC 5.1.1.9), no gene assigned.
- H+ + 2 Oxoadipate + Lipoamide → CO2 + S-Glutaryldihydrolipoamide in the cytosol. 2 Oxoadipatelipoamde 2 oxidoreductase decarboxylating and acceptor succinylating (EC 1.2.4.2), encoded by WP_092424980.1.
- CoA + S-Glutaryldihydrolipoamide → Dihydrolipoamide + Glutaryl-CoA in the cytosol. Glutaryl CoAdihydrolipoamide S succinyltransferase (EC 2.3.1.61), encoded by WP_092424983.1.